MapMan bin: Photosynthesis > photophosphorylation > photosystem I
Species: Medicago truncatula
Database: MapMan bin assignment (PLAZA 5.0)
Identifier: 1.1.4
Parent bin: Photosynthesis > photophosphorylation
Child terms with annotated genes: Photosynthesis > photophosphorylation > photosystem I > LHC-I complex (7); Photosynthesis > photophosphorylation > photosystem I > PS-I complex (17); Photosynthesis > photophosphorylation > photosystem I > assembly and maintenance (8)

Photosynthesis > photophosphorylation > photosystem I > LHC-I complex (7):
- Medtr8g023790
- Medtr5g098785
- Medtr6g033320
- Medtr2g042720
- Medtr3g435460
- Medtr5g098780
- Medtr3g101670

Photosynthesis > photophosphorylation > photosystem I > PS-I complex (17):
Medtr4g006120 Medtr3g095540 Medtr2g101820 Medtr8g045210 Medtr3g035600 Medtr7g099390 Medtr7g021720 Medtr1g104630 Medtr7g079900 Medtr1g026820 Medtr1g069235 Medtr3g010000 Medtr0002s0580 Medtr2g029370 Medtr4g050960 Medtr5g006130 Medtr4g052420

Photosynthesis > photophosphorylation > photosystem I > assembly and maintenance (8):
Medtr1g096230 Medtr1g116170 Medtr4g034770 Medtr4g051210 Medtr6g007180 Medtr6g086600 Medtr7g111880 Medtr8g070680
